Organism: Asparagus officinalis
Source: MapMan bin assignment (PLAZA 5.0)

Genes assigned to this bin (2):
- evm.TU.AsparagusV1_03.2813.V1.1
- evm.TU.AsparagusV1_07.1972.V1.1

MapMan bin: Redox homeostasis > ascorbate-based redox regulation > glutathione reductase (GR)
Identifier: 10.5.4
Parent bin: Redox homeostasis > ascorbate-based redox regulation
